A KEGG organism pathway
Organism: Pestalotiopsis fici (Eukaryotes > Fungi > Ascomycetes > Sordariomycetes)
Derived from the reference map by orthology, which does not show that the pathway is active here.

## Interactions and regulation (reference wiring, genes placed by orthology)
* PFICI_14143 [SEC13]/PFICI_08893 [SEC31] binds PFICI_08365 [SEC23]/PFICI_03164 [SEC24]/PFICI_03551 [SEC24] and PFICI_03795 [SAR1].
* PFICI_06993 [ERO1LB] activates PFICI_02062 [PDIA1] group (PFICI_02062 [PDIA1], PFICI_03694 [PDIA1], PFICI_15407 [PDIA1], PFICI_02616 [PDIA6], PFICI_07862 [PDIA6], PFICI_05013 [EPS1]).
* PFICI_06192 [BCAP31] binds PFICI_03600 [SEC61A]/PFICI_02606 [SEC61B]/PFICI_02388 [SEC61G].
* PFICI_06721 [UBXN1_4]/PFICI_04188 [NSFL1C] binds PFICI_03836 [VCP].
* PFICI_00567 [NPLOC4] binds PFICI_03836 [VCP] and PFICI_09353 [UFD1].

## Genes
* PFICI_03600: Protein transport protein SEC61 subunit alpha [K10956]
* PFICI_02606: Protein transport protein Sec61 subunit beta [K09481]
* PFICI_02388: protein transport protein Sec61 subunit gamma [K07342]
* PFICI_04839: hypothetical protein [K12275]
* PFICI_03858: hypothetical protein [K09540]
* PFICI_01112: hypothetical protein [K12666]
* PFICI_06966: hypothetical protein [K12667]
* PFICI_02070: hypothetical protein [K12668]
* PFICI_06428: hypothetical protein [K12669]
* PFICI_02848: hypothetical protein [K12670]
* PFICI_00866: Dolichyl-diphosphooligosaccharide--protein glycosyltransferase subunit stt3 [K07151; EC 2.4.99.18]
* PFICI_04949: hypothetical protein [K01228; EC 3.2.1.106]
* PFICI_08338: hypothetical protein [K01228; EC 3.2.1.106]
* PFICI_01806: hypothetical protein [K14001]
* PFICI_08797: hypothetical protein [K09486]
* PFICI_09926: glucose-regulated protein [K09490; EC 5.6.1.10]
* PFICI_03503: hypothetical protein [K09523]
* PFICI_06660: hypothetical protein [K14002]
* PFICI_09623: hypothetical protein [K05546; EC 3.2.1.207]
* PFICI_14386: hypothetical protein [K08288]
* PFICI_00875: Calnexin [K08054]
* PFICI_01833: hypothetical protein [K01230; EC 3.2.1.113]
* PFICI_06247: hypothetical protein [K01230; EC 3.2.1.113]
* PFICI_07574: hypothetical protein [K01230; EC 3.2.1.113]
* PFICI_11043: hypothetical protein [K01230; EC 3.2.1.113]
* PFICI_11466: hypothetical protein [K01230; EC 3.2.1.113]
* PFICI_14351: Mannosyl-oligosaccharide alpha-1,2-mannosidase 1B [K01230; EC 3.2.1.113]
* PFICI_14445: hypothetical protein [K01230; EC 3.2.1.113]
* PFICI_14737: hypothetical protein [K01230; EC 3.2.1.113]
* PFICI_00615: hypothetical protein [K23741; EC 3.2.1.209]
* PFICI_07535: hypothetical protein [K10082]
* PFICI_12997: hypothetical protein [K10080]
* PFICI_03795: Small COPII coat GTPase SAR1 [K07953; EC 3.6.5.-]
* PFICI_14143: Protein transport protein sec-13 [K14004]
* PFICI_08893: Protein transport protein SEC31 [K14005]
* PFICI_08365: Protein transport protein SEC23 [K14006]
* PFICI_03164: hypothetical protein [K14007]
* PFICI_03551: Protein transport protein sec-24 [K14007]
* PFICI_12488: hypothetical protein [K11718; EC 2.4.1.-]
* PFICI_02062: Protein disulfide-isomerase [K09580; EC 5.3.4.1]
* PFICI_03694: hypothetical protein [K09580; EC 5.3.4.1]
* PFICI_15407: hypothetical protein [K09580; EC 5.3.4.1]
* PFICI_02616: hypothetical protein [K09584; EC 5.3.4.1]
* PFICI_07862: Protein disulfide-isomerase erp38 [K09584; EC 5.3.4.1]
* PFICI_05013: hypothetical protein [K13996; EC 5.3.4.1]
* PFICI_06993: hypothetical protein [K10976; EC 1.8.4.-]
* PFICI_08411: hypothetical protein [K10088]
* PFICI_06192: hypothetical protein [K14009]
* PFICI_09625: hypothetical protein [K13989]
* PFICI_12622: hypothetical protein [K13989]
* PFICI_06721: hypothetical protein [K24348]
* PFICI_04188: hypothetical protein [K14012]
* PFICI_03836: Cell division control protein 48 [K13525]
* PFICI_00567: Nuclear protein localization protein 4 [K14015]
* PFICI_09353: hypothetical protein [K14016]
* PFICI_06990: Heat shock protein SSB1 [K03283]
* PFICI_08718: Heat shock protein [K03283]
* PFICI_00415: hypothetical protein [K09503]
* PFICI_12633: hypothetical protein [K09503]
* PFICI_11196: Heat shock protein 90 [K04079]
* PFICI_07741: Hsp70 nucleotide exchange factor [K09562]
* PFICI_01821: hypothetical protein [K13993]
* PFICI_05922: hypothetical protein [K13719; EC 3.1.2.-]
* PFICI_06675: hypothetical protein [K14018]
* PFICI_07712: hypothetical protein [K10839]
* PFICI_07025: hypothetical protein [K04523]
* PFICI_02603: Protein PNG1 [K01456; EC 3.5.1.52]
* PFICI_11353: hypothetical protein [K10597; EC 2.3.2.27]
* PFICI_05223: Eukaryotic translation initiation factor 2 subunit alpha [K03237]
* PFICI_02108: hypothetical protein [K08852; EC 2.7.11.1, 3.1.26.-]
* PFICI_12179: hypothetical protein [K10661; EC 2.3.2.27]
* PFICI_08192: hypothetical protein [K10578; EC 2.3.2.23]
* PFICI_15184: hypothetical protein [K04554; EC 2.3.2.23]
* PFICI_04934: Ubiquitin-conjugating enzyme [K10575; EC 2.3.2.23]
* PFICI_11067: Ubiquitin-conjugating enzyme [K04555; EC 2.3.2.23]
* PFICI_04668: hypothetical protein [K14022]
* PFICI_07568: hypothetical protein [K10601; EC 2.3.2.27]
* PFICI_02702: hypothetical protein [K14026]
* PFICI_04812: hypothetical protein [K09561; EC 2.3.2.27]
* PFICI_14638: Ubiquitin-conjugating enzyme [K06689; EC 2.3.2.23]
* PFICI_12609: RING-box protein 1A [K03868; EC 2.3.2.32]
* PFICI_04508: hypothetical protein [K03347]

The pathway described above: Protein processing in endoplasmic reticulum - Pestalotiopsis fici
KEGG pathway pfy04141
Class: Genetic Information Processing > Folding, sorting and degradation
